730.57 (emmamglass/PATHGENN): Citrate cycle (TCA cycle)
Organism: Pseudactinobacillus ducreyi
6 reactions and 10 genes.
The model file names no subsystems; reactions are grouped by the subsystem or pathway that their identifiers have in BiGG, VMH, KEGG or MetaCyc, so a group may be only a fragment of its pathway.
The model names genes by KEGG entries, such as hdu:HD_1334. These are probably homologs, not this organism's own genes.

1. 2-oxoacid dehydrogenase family protein (rxn31235_c), EC 2.3.1.61
   Dihydrolipoamide-E + Succinyl-CoA <-> S-Succinyldihydrolipoamide-E + CoA  (cytosol)
   Genes: hdu:HD_1334

2. 2-oxoglutarate dehydrogenase E1 component, putative / oxoglutarate decarboxylase, putative / alpha-ketoglutaric dehydrogenase, putative (rxn31243_c), EC 1.2.4.2
   3-Carboxy-1-hydroxypropyl-ThPP + Enzyme N6-(lipoyl)lysine <-> TPP + S-Succinyldihydrolipoamide-E  (cytosol)
   Genes: hdu:HD_1336

3. 2-Oxoglutarate Dehydrogenase E1 Component, Putative / Oxoglutarate Decarboxylase, Putative / Alpha-Ketoglutaric Dehydrogenase, Putative (rxn31217_c), EC 1.2.4.2
   2-Oxoglutarate + TPP + H+ -> 3-Carboxy-1-hydroxypropyl-ThPP + CO2  (cytosol)
   Genes: hdu:HD_1336

4. Complex_II (rxn30643_c), EC 1.3.5.1
   Q + Succinate <-> Fumarate + QH2  (cytosol)
   Genes: caba:SBC2_75270 or hdu:HD_0033 or hdu:HD_0030 or hdu:HD_0032 or hdu:HD_0034 or lhk:LHK_02418

5. Fumarate Hydratase (rxn33856_c), EC 4.2.1.2
   L-Malate <-> H2O + Fumarate  (cytosol)
   Genes: hdu:HD_1986

6. Malate Dehydrogenase (Nad) (rxn34245_c), EC 1.1.1.299, 1.1.1.37
   NAD + L-Malate <-> NADH + Oxaloacetate + H+  (cytosol)
   Genes: hdu:HD_0264

Genes: hdu:HD_1334, caba:SBC2_75270, hdu:HD_0033, hdu:HD_0030, hdu:HD_0032, hdu:HD_0034, lhk:LHK_02418, hdu:HD_1336, hdu:HD_1986, hdu:HD_0264